XMP biosynthesis via de novo pathway in Hyphopichia burtonii NRRL Y-1933

Class: Purine metabolism. Proteins placed by automatic annotation (unreviewed entries).

Sub-pathway: XMP from IMP
Step 1 of 1: IMP dehydrogenase (EC 1.1.1.205). Genes: HYPBUDRAFT_142979 (A0A1E4RDY9)
  IMP + NAD(+) + H2O = XMP + NADH + H(+) [RHEA:11708]
